EMBL GEMs Aquimarina pacifica SW150: Nucleotides and nucleic acids
Organism: Aquimarina pacifica SW150
3 reactions and 2 genes.
The model file names no subsystems; reactions are grouped by the subsystem or pathway that their identifiers have in BiGG, VMH, KEGG or MetaCyc, so a group may be only a fragment of its pathway.

1. Deoxycytidine kinase, EC 2.7.1.145, 2.7.1.213, 2.7.1.74
   ATP + Deoxycytidine => ADP + DCMP + H+  (cytosol)
   Genes: WP_025741160.1

2. Deoxyinosine kinase
   ATP + Deoxyinosine => ADP + DIMP  (cytosol)
   Genes: WP_025743860.1

3. Uricase, EC 1.7.3.3
   2 H2O + O2 + Urate => Allantoin + CO2 + Hydrogen peroxide  (cytosol)

Genes: WP_025741160.1, WP_025743860.1